Organism: Nostoc edaphicum CCNP1411. Proteins placed by automatic annotation (unreviewed entries).

Member: pyruvate, water dikinase (EC 2.7.9.2). Genes: ppsA (HUN01_17515, A0A7D7LF63), HUN01_30960 (A0A7D7QNM3)
  pyruvate + ATP + H2O = phosphoenolpyruvate + AMP + phosphate + 2 H(+) [RHEA:11364]
Member: glucose-6-phosphate isomerase (EC 5.3.1.9). Genes: pgi (HUN01_14590, A0A7D7QMJ7)
  alpha-D-glucose 6-phosphate = beta-D-fructose 6-phosphate [RHEA:11816]
Member: triose-phosphate isomerase (EC 5.3.1.1). Genes: tpiA (HUN01_26105, A0A7D7QQ04)
  D-glyceraldehyde 3-phosphate = dihydroxyacetone phosphate [RHEA:18585]

Pathway: gluconeogenesis (carbohydrate biosynthesis) in Nostoc edaphicum CCNP1411.
